A KEGG organism pathway
Organism: Desemzia incerta (Prokaryotes > Bacteria > Bacilli > Desemzia)
The steps and any description are KEGG's general ones. This genome's genes are matched to them by orthology.

[Reaction sequence 1 (genes listed for only part of it)]
1) Malonyl-[acyl-carrier protein] => Malonyl-[acp] methyl ester. Reaction R09543. No gene is listed for this step.
2) Malonyl-[acp] methyl ester => 3-Ketoglutaryl-[acp] methyl ester. Malonyl-[acp] methyl ester + Malonyl-[acyl-carrier protein] <=> 3-Ketoglutaryl-[acp] methyl ester + CO2 + Acyl-carrier protein (R10115, EC 2.3.1.179). Catalysed by 3-oxoacyl-[acyl-carrier-protein] synthase II: fabF (QNK01_10030).
3) 3-Ketoglutaryl-[acp] methyl ester => 3-Hydroxyglutaryl-[acp] methyl ester. 3-Ketoglutaryl-[acp] methyl ester + NADPH + H+ <=> 3-Hydroxyglutaryl-[acp] methyl ester + NADP+ (R10116, EC 1.1.1.100). Catalysed by 3-oxoacyl-[acyl-carrier protein] reductase: QNK01_06940, QNK01_07355, fabG (QNK01_10035).
4) 3-Hydroxyglutaryl-[acp] methyl ester => Enoylglutaryl-[acp] methyl ester. 3-Hydroxyglutaryl-[acp] methyl ester <=> Enoylglutaryl-[acp] methyl ester + H2O (R10117, EC 4.2.1.59). Catalysed by 3-hydroxyacyl-[acyl-carrier-protein] dehydratase: fabZ (QNK01_10020).
5) Enoylglutaryl-[acp] methyl ester => Glutaryl-[acp] methyl ester. Reaction R10118. No gene is listed for this step.
6) Glutaryl-[acp] methyl ester => 3-Ketopimeloyl-[acp] methyl ester. Glutaryl-[acp] methyl ester + Malonyl-[acyl-carrier protein] <=> 3-Ketopimeloyl-[acp] methyl ester + CO2 + Acyl-carrier protein (R10119, EC 2.3.1.179). Catalysed by 3-oxoacyl-[acyl-carrier-protein] synthase II: fabF.
7) 3-Ketopimeloyl-[acp] methyl ester => 3-Hydroxypimeloyl-[acp] methyl ester. 3-Ketopimeloyl-[acp] methyl ester + NADPH + H+ <=> 3-Hydroxypimeloyl-[acp] methyl ester + NADP+ (R10120, EC 1.1.1.100). Catalysed by 3-oxoacyl-[acyl-carrier protein] reductase: QNK01_06940, QNK01_07355, fabG.
8) 3-Hydroxypimeloyl-[acp] methyl ester => Enoylpimeloyl-[acp] methyl ester. 3-Hydroxypimeloyl-[acp] methyl ester <=> Enoylpimeloyl-[acp] methyl ester + H2O (R10121, EC 4.2.1.59). Catalysed by 3-hydroxyacyl-[acyl-carrier-protein] dehydratase: fabZ.
9) Enoylpimeloyl-[acp] methyl ester => Pimeloyl-[acyl-carrier protein] methyl ester. Reaction R10122. No gene is listed for this step.
10) Pimeloyl-[acyl-carrier protein] methyl ester => Pimeloyl-[acyl-carrier protein]. Reaction R09725. No gene is listed for this step.

[Further reactions]
* Biotin => Biotinyl-5'-AMP. ATP + Biotin <=> Diphosphate + Biotinyl-5'-AMP (R01074, EC 6.3.4.15). Catalysed by BirA family transcriptional regulator, biotin operon repressor / biotin---[acetyl-CoA-carboxylase] ligase: QNK01_04060.
* Biotinyl-5'-AMP => Holo-[carboxylase]. Biotinyl-5'-AMP + Apo-[carboxylase] <=> AMP + Holo-[carboxylase] (R05145, EC 6.3.4.15). Catalysed by BirA family transcriptional regulator, biotin operon repressor / biotin---[acetyl-CoA-carboxylase] ligase: QNK01_04060.

This pathway is Biotin metabolism - Desemzia incerta.
KEGG pathway dinc00780
Class: Metabolism > Metabolism of cofactors and vitamins
